Hopanoid biosynthesis in Caenispirillum salinarum AK4

Class: Secondary metabolite biosynthesis. Proteins placed by automatic annotation (unreviewed entries).

Other members. Genes: C882_0815 (K9GV72)
